Pathway: Glycine, serine and threonine metabolism - Enoplosus armatus (old wife)
KEGG pathway earm00260
Organism: Enoplosus armatus (old wife) (Eukaryotes > Animals > Fishes > other Teleostei)
Derived from the reference map by orthology, which does not show that the pathway is active here.
Only part of this genome's gene assignments is listed here.
Class: Metabolism > Amino acid metabolism

Serine is derived from 3-phospho-D-glycerate, an intermediate of glycolysis, and glycine is derived from serine. Threonine is an essential amino acid, which animals cannot synthesize. In bacteria and plants, threonine is derived from aspartate.

Betaine biosynthesis, choline => betaine (module M00555, complete in this genome):
1. Choline => Betaine aldehyde. Choline + Acceptor <=> Betaine aldehyde + Reduced acceptor (R01025, EC 1.1.99.1). Catalysed by choline dehydrogenase: chdh (139289388).
2. Betaine aldehyde => Betaine. Betaine aldehyde + NAD+ + H2O <=> Betaine + NADH + 2 H+ (R02565, EC 1.2.1.8). Catalysed by aldehyde dehydrogenase family 7 member A1: aldh7a1 (139287807). Alternatively: Betaine aldehyde + NADP+ + H2O <=> Betaine + NADPH + 2 H+ (R02566, EC 1.2.1.8). Catalysed by aldehyde dehydrogenase family 7 member A1: aldh7a1.

Betaine metabolism, animals, betaine => glycine (module M00974, complete in this genome):
1. Betaine => N,N-Dimethylglycine. Betaine + L-Homocysteine <=> N,N-Dimethylglycine + L-Methionine (R02821, EC 2.1.1.5). Catalysed by betaine-homocysteine S-methyltransferase: 139284166, 139284204.
2. N,N-Dimethylglycine => Sarcosine. N,N-Dimethylglycine + Tetrahydrofolate + Electron-transferring flavoprotein <=> Sarcosine + 5,10-Methylenetetrahydrofolate + Reduced electron-transferring flavoprotein (R01565, EC 1.5.8.4). Catalysed by dimethylglycine dehydrogenase: dmgdh (139301046).
3. Sarcosine => Glycine. Sarcosine + Tetrahydrofolate + Electron-transferring flavoprotein <=> Glycine + 5,10-Methylenetetrahydrofolate + Reduced electron-transferring flavoprotein (R00611, EC 1.5.8.3). Catalysed by sarcosine dehydrogenase: sardh (139301346).

Creatine pathway (module M00047, complete in this genome):
1. L-Arginine => Guanidinoacetate. L-Arginine + Glycine <=> L-Ornithine + Guanidinoacetate (R00565, EC 2.1.4.1). Catalysed by glycine amidinotransferase: gatm (139285282).
2. Guanidinoacetate => Creatine. S-Adenosyl-L-methionine + Guanidinoacetate <=> S-Adenosyl-L-homocysteine + Creatine (R01883, EC 2.1.1.2). Catalysed by guanidinoacetate N-methyltransferase: gamt (139287650).
3. Creatine => Phosphocreatine. ATP + Creatine <=> ADP + Phosphocreatine (R01881, EC 2.7.3.2). Catalysed by creatine kinase: 139284456, ckmt1 (139286999), ckba (139298121), ckmt2a (139301417), ckbb (139302556).
4. Phosphocreatine => Creatinine. Phosphocreatine <=> Creatinine + Orthophosphate (R07420). Non-enzymatic.

Betaine degradation, bacteria, betaine => pyruvate (module M00975, partly present):
1. Betaine => N,N-Dimethylglycine. Reaction R13016.
2. N,N-Dimethylglycine => Sarcosine. Reaction R01565 (dmgdh), as in step 2 of module M00974.
3. Sarcosine => Glycine. Sarcosine + H2O + Oxygen <=> Glycine + Formaldehyde + Hydrogen peroxide (R00610, EC 1.5.3.1). Catalysed by sarcosine oxidase / L-pipecolate oxidase: pipox (139285537).
4. Glycine <=> L-Serine. 5,10-Methylenetetrahydrofolate + Glycine + H2O <=> Tetrahydrofolate + L-Serine (R00945, EC 2.1.2.1). Catalysed by glycine hydroxymethyltransferase: shmt2 (139282431), 139288981, shmt1 (139300215).
5. L-Serine => Pyruvate. L-Serine <=> Pyruvate + Ammonia (R00220, EC 4.3.1.17, 4.3.1.19). Catalysed by threonine dehydratase: 139294717; L-serine/L-threonine ammonia-lyase: 139284507, sdsl (139297725).

Serine biosynthesis, glycerate-3P => serine (module M00020, partly present):
1. 3-Phospho-D-glycerate <=> 3-Phosphonooxypyruvate. Reaction R01513.
2. 3-Phosphonooxypyruvate <=> O-Phospho-L-serine. O-Phospho-L-serine + 2-Oxoglutarate <=> 3-Phosphonooxypyruvate + L-Glutamate (R04173, EC 2.6.1.52). Catalysed by phosphoserine aminotransferase: psat1 (139284411).
3. O-Phospho-L-serine => L-Serine. O-Phospho-L-serine + H2O <=> L-Serine + Orthophosphate (R00582, EC 3.1.3.3). Catalysed by phosphoserine phosphatase: psph (139285259).

Glycine cleavage system (module M00621, partly present):
1. Glycine + Lipoylprotein => [Protein]-S8-aminomethyldihydrolipoyllysine + CO2. Reaction R03425.
2. [Protein]-S8-aminomethyldihydrolipoyllysine + Tetrahydrofolate <=> Dihydrolipoylprotein + 5,10-Methylenetetrahydrofolate + Ammonia (R04125, EC 2.1.2.10). Catalysed by glycine cleavage system T protein (aminomethyltransferase): amt (139289256).
3. Dihydrolipoylprotein => Lipoylprotein. Dihydrolipoylprotein + NAD+ <=> Lipoylprotein + NADH + H+ (R03815, EC 1.8.1.4). Catalysed by dihydrolipoyl dehydrogenase: dldh (139286614).
4. From the substrate of step 2: Glycine + Tetrahydrofolate => Ammonia + 5,10-Methylenetetrahydrofolate. Glycine + Tetrahydrofolate + NAD+ <=> 5,10-Methylenetetrahydrofolate + Ammonia + CO2 + NADH + H+ (R01221, EC 1.4.1.27). Catalysed by dihydrolipoyl dehydrogenase: dldh; glycine cleavage system T protein (aminomethyltransferase): amt; glycine cleavage system H protein: 139286715, gcshb (139286776).

Further reactions:
* L-Serine + L-Homocysteine => L-Cystathionine. L-Serine + L-Homocysteine <=> L-Cystathionine + H2O (R01290, EC 4.2.1.22). Catalysed by cystathionine beta-synthase: cbsb (139292638), cbsa (139306515).
* L-Threonine <=> Glycine. L-Threonine <=> Glycine + Acetaldehyde (R00751, EC 4.1.2.48). Catalysed by threonine aldolase: tha1 (139303604).
* Glycine => Glyoxylate. Glycine + H2O + Oxygen <=> Glyoxylate + Ammonia + Hydrogen peroxide (R00366, EC 1.4.3.3). Catalysed by D-amino-acid oxidase: 139284385.
* Glycine <=> Sarcosine. S-Adenosyl-L-methionine + Glycine <=> S-Adenosyl-L-homocysteine + Sarcosine (R00367, EC 2.1.1.20). Catalysed by glycine N-methyltransferase: gnmt (139297492).
* Glycine <=> L-2-Amino-3-oxobutanoic acid. Acetyl-CoA + Glycine <=> CoA + L-2-Amino-3-oxobutanoic acid (R00371, EC 2.3.1.29). Catalysed by glycine C-acetyltransferase: gcat (139300278).
* Aminoacetone => Methylglyoxal. Aminoacetone + H2O + Oxygen <=> Methylglyoxal + Ammonia + Hydrogen peroxide (R02529, EC 1.4.3.21, 1.4.3.4). Catalysed by monoamine oxidase: maoa (139292461), 139301663; primary-amine oxidase: 139300366.
* Glycine <=> Glyoxylate. Glycine + 2-Oxoglutarate <=> Glyoxylate + L-Glutamate (R00372, EC 2.6.1.44). Catalysed by alanine-glyoxylate transaminase / serine-glyoxylate transaminase / serine-pyruvate transaminase: agxta (139287979), agxtb (139296787).
* Glycine => 5-Aminolevulinate. Succinyl-CoA + Glycine <=> 5-Aminolevulinate + CoA + CO2 (R00830, EC 2.3.1.37). Catalysed by 5-aminolevulinate synthase: alas1 (139282447), 139288834, alas2 (139289102).
* Glycine <=> L-Allothreonine. L-Allothreonine <=> Glycine + Acetaldehyde (R06171, EC 4.1.2.48). Catalysed by threonine aldolase: tha1.
* L-Threonine => 2-Oxobutanoate. L-Threonine <=> 2-Oxobutanoate + Ammonia (R00996, EC 4.3.1.19). Catalysed by threonine dehydratase: 139294717; L-serine/L-threonine ammonia-lyase: 139284507, sdsl.
* L-Threonine => L-2-Amino-3-oxobutanoic acid. L-Threonine + NAD+ <=> L-2-Amino-3-oxobutanoic acid + NADH + H+ (R01465, EC 1.1.1.103). Catalysed by threonine 3-dehydrogenase: tdh2 (139297349), tdh (139302034), 139306843.
* L-Serine <=> Hydroxypyruvate. L-Serine + Pyruvate <=> Hydroxypyruvate + L-Alanine (R00585, EC 2.6.1.51). Catalysed by alanine-glyoxylate transaminase / serine-glyoxylate transaminase / serine-pyruvate transaminase: agxta, agxtb.
* L-Serine <=> Glycine. L-Serine + Glyoxylate <=> Hydroxypyruvate + Glycine (R00588, EC 2.6.1.45). Catalysed by alanine-glyoxylate transaminase / serine-glyoxylate transaminase / serine-pyruvate transaminase: agxta, agxtb.
* D-Serine <=> Pyruvate. D-Serine <=> Pyruvate + Ammonia (R00221, EC 4.3.1.18). Catalysed by D-serine ammonia-lyase: 139297005.
* L-Serine => L-Cysteine. L-Serine + Hydrogen sulfide <=> L-Cysteine + H2O (R00891, EC 4.2.1.22). Catalysed by cystathionine beta-synthase: cbsb, cbsa.
* D-Glycerate <=> Hydroxypyruvate. D-Glycerate + NAD+ <=> Hydroxypyruvate + NADH + H+ (R01388, EC 1.1.1.81). Catalysed by glyoxylate/hydroxypyruvate reductase: grhpra (139291288), grhprb (139300212).
* D-Glycerate <=> Hydroxypyruvate. D-Glycerate + NADP+ <=> Hydroxypyruvate + NADPH + H+ (R01392, EC 1.1.1.79, 1.1.1.81). Catalysed by glyoxylate/hydroxypyruvate reductase: grhpra, grhprb.
* D-Glycerate => 2-Phospho-D-glycerate. D-Glycerate + ATP <=> 2-Phospho-D-glycerate + ADP (R08572, EC 2.7.1.165). Catalysed by glycerate 2-kinase: glyctk (139282563).
* 2-Phospho-D-glycerate <=> 3-Phospho-D-glycerate (R01518, EC 5.4.2.11). Catalysed by 2,3-bisphosphoglycerate-dependent phosphoglycerate mutase: 139293996, pgam1b (139297334), pgam2 (139301137); bisphosphoglycerate/phosphoglycerate mutase: bpgm (139286687).

Modules complete in this genome:
* Creatine pathway (M00047)
* Betaine biosynthesis, choline => betaine (M00555)
* Betaine metabolism, animals, betaine => glycine (M00974)
